Lysine degradation - Eptesicus fuscus (big brown bat)
KEGG pathway efus00310
Organism: Eptesicus fuscus (big brown bat) (Eukaryotes > Animals > Mammals > Chiroptera)
Derived from the reference map by orthology, which does not show that the pathway is active here.
Class: Metabolism > Amino acid metabolism

[Lysine degradation, lysine => saccharopine => acetoacetyl-CoA (module M00032, complete in this genome)]
(1) L-Lysine => N6-(L-1,3-Dicarboxypropyl)-L-lysine. N6-(L-1,3-Dicarboxypropyl)-L-lysine + NADP+ + H2O <=> L-Lysine + 2-Oxoglutarate + NADPH + H+ (R00716, EC 1.5.1.8). Catalysed by alpha-aminoadipic semialdehyde synthase: AASS (103300691).
(2) N6-(L-1,3-Dicarboxypropyl)-L-lysine <=> L-2-Aminoadipate 6-semialdehyde. N6-(L-1,3-Dicarboxypropyl)-L-lysine + NAD+ + H2O <=> L-Glutamate + L-2-Aminoadipate 6-semialdehyde + NADH + H+ (R02313, EC 1.5.1.9). Catalysed by alpha-aminoadipic semialdehyde synthase: AASS.
(3) L-2-Aminoadipate 6-semialdehyde => L-2-Aminoadipate. L-2-Aminoadipate 6-semialdehyde + NAD+ + H2O <=> L-2-Aminoadipate + NADH + H+ (R03102, EC 1.2.1.31). Catalysed by aldehyde dehydrogenase family 7 member A1: ALDH7A1 (103285942). Alternatively: L-2-Aminoadipate 6-semialdehyde + NADP+ + H2O <=> L-2-Aminoadipate + NADPH + H+ (R03103, EC 1.2.1.31). Catalysed by aldehyde dehydrogenase family 7 member A1: ALDH7A1.
(4) L-2-Aminoadipate <=> 2-Oxoadipate. L-2-Aminoadipate + 2-Oxoglutarate <=> 2-Oxoadipate + L-Glutamate (R01939, EC 2.6.1.39). Catalysed by kynurenine/2-aminoadipate aminotransferase: AADAT (103298469).
(5) 2-Oxoadipate + Enzyme N6-(lipoyl)lysine => [Dihydrolipoyllysine-residue succinyltransferase] S-glutaryldihydrolipoyllysine. 2-Oxoadipate + Enzyme N6-(lipoyl)lysine <=> [Dihydrolipoyllysine-residue succinyltransferase] S-glutaryldihydrolipoyllysine + CO2 (R01940, EC 1.2.4.-). Catalysed by 2-oxoadipate dehydrogenase E1 component: DHTKD1 (103294022). Alternatively: 2-Oxoadipate + Thiamin diphosphate <=> 4-Carboxy-1-hydroxybutyryl-ThPP + CO2 (R13166, EC 1.2.4.-). Catalysed by 2-oxoadipate dehydrogenase E1 component: DHTKD1. Then: 4-Carboxy-1-hydroxybutyryl-ThPP + Enzyme N6-(lipoyl)lysine <=> [Dihydrolipoyllysine-residue succinyltransferase] S-glutaryldihydrolipoyllysine + Thiamin diphosphate (R13167, EC 1.2.4.-). Catalysed by 2-oxoadipate dehydrogenase E1 component: DHTKD1.
(6) [Dihydrolipoyllysine-residue succinyltransferase] S-glutaryldihydrolipoyllysine => Glutaryl-CoA. Glutaryl-CoA + Enzyme N6-(dihydrolipoyl)lysine <=> CoA + [Dihydrolipoyllysine-residue succinyltransferase] S-glutaryldihydrolipoyllysine (R02571, EC 2.3.1.61). Catalysed by 2-oxoglutarate dehydrogenase E2 component (dihydrolipoamide succinyltransferase): DLST (103283573).
  Alternative to steps 5-6: 2-Oxoadipate => Glutaryl-CoA. 2-Oxoadipate + CoA + NAD+ <=> Glutaryl-CoA + CO2 + NADH + H+ (R01933, EC 1.2.1.-). Catalysed by dihydrolipoyl dehydrogenase: DLD (103293734); 2-oxoglutarate dehydrogenase E2 component (dihydrolipoamide succinyltransferase): DLST; 2-oxoadipate dehydrogenase E1 component: DHTKD1.
(7) New starting compound: Enzyme N6-(dihydrolipoyl)lysine => Enzyme N6-(lipoyl)lysine. Enzyme N6-(dihydrolipoyl)lysine + NAD+ <=> Enzyme N6-(lipoyl)lysine + NADH + H+ (R07618, EC 1.8.1.4). Catalysed by dihydrolipoyl dehydrogenase: DLD.
(8) From the product of step 6: Glutaryl-CoA => Crotonoyl-CoA. Glutaryl-CoA + Electron-transferring flavoprotein <=> Crotonoyl-CoA + Reduced electron-transferring flavoprotein + CO2 (R02488, EC 1.3.8.6). Catalysed by glutaryl-CoA dehydrogenase: GCDH (103301008).
(9) Crotonoyl-CoA => (S)-3-Hydroxybutanoyl-CoA. (S)-3-Hydroxybutanoyl-CoA <=> Crotonoyl-CoA + H2O (R03026, EC 4.2.1.17). Catalysed by enoyl-CoA hydratase: ECHS1 (103288608); enoyl-CoA hydratase / 3-hydroxyacyl-CoA dehydrogenase / 3,2-trans-enoyl-CoA isomerase: EHHADH (103300660); enoyl-CoA hydratase / long-chain 3-hydroxyacyl-CoA dehydrogenase: HADHA (103305542).
(10) (S)-3-Hydroxybutanoyl-CoA <=> Acetoacetyl-CoA. (S)-3-Hydroxybutanoyl-CoA + NAD+ <=> Acetoacetyl-CoA + NADH + H+ (R01975, EC 1.1.1.35). Catalysed by 3-hydroxyacyl-CoA dehydrogenase: HADH (103293874); enoyl-CoA hydratase / 3-hydroxyacyl-CoA dehydrogenase / 3,2-trans-enoyl-CoA isomerase: EHHADH.

[Further reactions]
  Acetoacetyl-CoA => Acetyl-CoA. 2 Acetyl-CoA <=> CoA + Acetoacetyl-CoA (R00238, EC 2.3.1.9). Catalysed by acetyl-CoA C-acetyltransferase: ACAT2 (103297930), ACAT1 (103299248).
  L-Pipecolate => (S)-2,3,4,5-Tetrahydropyridine-2-carboxylate. L-Pipecolate + Oxygen <=> (S)-2,3,4,5-Tetrahydropyridine-2-carboxylate + Hydrogen peroxide (R02204, EC 1.5.3.7). Catalysed by sarcosine oxidase / L-pipecolate oxidase: PIPOX (103291732).
  Protein lysine => Procollagen 5-hydroxy-L-lysine. Protein lysine + 2-Oxoglutarate + Oxygen <=> Procollagen 5-hydroxy-L-lysine + Succinate + CO2 (R03376, EC 1.14.11.4). Catalysed by procollagen-lysine,2-oxoglutarate 5-dioxygenase 1: PLOD1 (103295333); procollagen-lysine,2-oxoglutarate 5-dioxygenase 2: PLOD2 (103304684); lysyl hydroxylase/galactosyltransferase/glucosyltransferase: PLOD3 (103286244).
  Procollagen 5-hydroxy-L-lysine => 5-(D-Galactosyloxy)-L-lysine-procollagen. UDP-alpha-D-galactose + Procollagen 5-hydroxy-L-lysine <=> UDP + 5-(D-Galactosyloxy)-L-lysine-procollagen (R03380, EC 2.4.1.50). Catalysed by collagen beta-1,O-galactosyltransferase: COLGALT2 (103290024), COLGALT1 (103299585); lysyl hydroxylase/galactosyltransferase/glucosyltransferase: PLOD3.
  L-Hydroxylysine => 5-Phosphooxy-L-lysine. GTP + L-Hydroxylysine <=> GDP + 5-Phosphooxy-L-lysine (R03378, EC 2.7.1.81). Catalysed by hydroxylysine kinase: HYKK (103303771).
  5-Phosphooxy-L-lysine => L-2-Aminoadipate 6-semialdehyde. 5-Phosphooxy-L-lysine + H2O <=> L-2-Aminoadipate 6-semialdehyde + Ammonia + Orthophosphate (R10270, EC 4.2.3.134). Catalysed by 5-phosphonooxy-L-lysine phospho-lyase: PHYKPL (103287515).
  Protein lysine => Protein N6-methyl-L-lysine. Protein lysine + S-Adenosyl-L-methionine <=> Protein N6-methyl-L-lysine + S-Adenosyl-L-homocysteine (R03875, EC 2.1.1.354, 2.1.1.355, 2.1.1.356, 2.1.1.357, 2.1.1.359, 2.1.1.360, 2.1.1.361, 2.1.1.364, 2.1.1.367, 2.1.1.370, 2.1.1.371, 2.1.1.60). Catalysed by [histone H3]-lysine9 N-methyltransferase (ecotropic virus integration site 1 protein): MECOM (103286715); [histone H3]-lysine4 N-trimethyltransferase ASH1L: ASH1L (103298888); [histone H3]-lysine4 N-trimethyltransferase MLL1: KMT2A (103293817); [histone H3]-lysine4 N-trimethyltransferase MLL2: KMT2D (129149802); [histone H3]-lysine4 N-trimethyltransferase MLL3: KMT2C (103301773); [histone H3]-lysine4 N-trimethyltransferase MLL5: KMT2E (103293529); [histone H3]-lysine9 N-trimethyltransferase SUV39H: SUV39H2 (103292577), SUV39H1 (103301285); [histone H3]-lysine9 N-trimethyltransferase EHMT: EHMT1 (103296120), EHMT2 (103300523); [histone H3]-lysine4 N-trimethyltransferase SETD1: SETD1B (103287230), SETD1A (103296321); [histone H3]-lysine36 N-trimethyltransferase: SETD2 (103299125); [histone H3]-lysine36 N-dimethyltransferase NSD2: NSD2 (103294513); [histone H3]-lysine4 N-dimethyltransferase / [histone H3]-lysine27 N-dimethyltransferase: NSD3 (103290253); [histone H3]-lysine4/36 N-trimethyltransferase SMYD: SMYD2 (103290042), SMYD1 (103299061), SMYD3 (103301090); [histone H3]-lysine79 N-trimethyltransferase: DOT1L (103294274); [histone H4]-lysine20 N-methyltransferase SETD8: KMT5A (103287217); [histone H3]-lysine27 N-trimethyltransferase EZH2: EZH2 (103297250); [histone H3]-lysine4 N-methyltransferase: SETD7 (103287919); [histone H3]-lysine9 N-trimethyltransferase PRDM2: PRDM2 (103292037); [histone H3]-lysine36 N-dimethyltransferase SETMAR: 103300398; [histone H3]-lysine4 N-trimethyltransferase MLL4: KMT2B (103284776); [histone H3]-lysine36 N-dimethyltransferase NSD1: NSD1 (103290251); [histone H3]-lysine27 N-trimethyltransferase EZH1: EZH1 (103293078); [histone H3]-lysine9 N-trimethyltransferase SETDB2: SETDB2 (103289683); calmodulin-lysine N-methyltransferase: CAMKMT (103305427); [histone H4]-lysine20 N-methyltransferase PRDM6: PRDM6 (103286199); [histone H3]-lysine4 N-trimethyltransferase PRDM7/9: 103304164; [histone H3]-lysine9 N-methyltransferase: PRDM16 (103295377).
  Protein N6-methyl-L-lysine => Protein N6,N6-dimethyl-L-lysine. S-Adenosyl-L-methionine + Protein N6-methyl-L-lysine <=> S-Adenosyl-L-homocysteine + Protein N6,N6-dimethyl-L-lysine (R04866, EC 2.1.1.354, 2.1.1.355, 2.1.1.356, 2.1.1.357, 2.1.1.359, 2.1.1.360, 2.1.1.362, 2.1.1.370, 2.1.1.371, 2.1.1.60). Catalysed by [histone H3]-lysine4 N-trimethyltransferase ASH1L: ASH1L; [histone H3]-lysine4 N-trimethyltransferase MLL1: KMT2A; [histone H3]-lysine4 N-trimethyltransferase MLL2: KMT2D; [histone H3]-lysine4 N-trimethyltransferase MLL3: KMT2C; [histone H3]-lysine4 N-trimethyltransferase MLL5: KMT2E; [histone H3]-lysine9 N-trimethyltransferase SUV39H: SUV39H2, SUV39H1; [histone H3]-lysine9 N-trimethyltransferase EHMT: EHMT1, EHMT2; [histone H3]-lysine4 N-trimethyltransferase SETD1: SETD1B, SETD1A; [histone H3]-lysine36 N-trimethyltransferase: SETD2; [histone H3]-lysine36 N-dimethyltransferase NSD2: NSD2; [histone H3]-lysine4 N-dimethyltransferase / [histone H3]-lysine27 N-dimethyltransferase: NSD3; [histone H3]-lysine4/36 N-trimethyltransferase SMYD: SMYD2, SMYD1, SMYD3; [histone H3]-lysine79 N-trimethyltransferase: DOT1L; [histone H4]-N-methyl-L-lysine20 N-methyltransferase: KMT5B (103290910), KMT5C (103304206); [histone H3]-lysine27 N-trimethyltransferase EZH2: EZH2; [histone H3]-lysine9 N-trimethyltransferase PRDM2: PRDM2; [histone H3]-lysine36 N-dimethyltransferase SETMAR: 103300398; [histone H3]-lysine4 N-trimethyltransferase MLL4: KMT2B; [histone H3]-lysine36 N-dimethyltransferase NSD1: NSD1; [histone H3]-lysine27 N-trimethyltransferase EZH1: EZH1; [histone H3]-lysine9 N-trimethyltransferase SETDB2: SETDB2; calmodulin-lysine N-methyltransferase: CAMKMT; [histone H3]-lysine4 N-trimethyltransferase PRDM7/9: 103304164.
  Protein N6,N6-dimethyl-L-lysine => Protein N6,N6,N6-trimethyl-L-lysine. S-Adenosyl-L-methionine + Protein N6,N6-dimethyl-L-lysine <=> S-Adenosyl-L-homocysteine + Protein N6,N6,N6-trimethyl-L-lysine (R04867, EC 2.1.1.354, 2.1.1.355, 2.1.1.356, 2.1.1.359, 2.1.1.360, 2.1.1.366, 2.1.1.60). Catalysed by [histone H3]-lysine4 N-trimethyltransferase ASH1L: ASH1L; [histone H3]-lysine4 N-trimethyltransferase MLL1: KMT2A; [histone H3]-lysine4 N-trimethyltransferase MLL2: KMT2D; [histone H3]-lysine4 N-trimethyltransferase MLL3: KMT2C; [histone H3]-lysine4 N-trimethyltransferase MLL5: KMT2E; [histone H3]-lysine9 N-trimethyltransferase SUV39H: SUV39H2, SUV39H1; [histone H3]-lysine9 N-trimethyltransferase EHMT: EHMT1, EHMT2; [histone H3]-N6,N6-dimethyl-lysine9 N-methyltransferase: SETDB1 (103298980); [histone H3]-lysine4 N-trimethyltransferase SETD1: SETD1B, SETD1A; [histone H3]-lysine36 N-trimethyltransferase: SETD2; [histone H3]-lysine36 N-dimethyltransferase NSD2: NSD2; [histone H3]-lysine4 N-dimethyltransferase / [histone H3]-lysine27 N-dimethyltransferase: NSD3; [histone H3]-lysine4/36 N-trimethyltransferase SMYD: SMYD2, SMYD1, SMYD3; [histone H3]-lysine79 N-trimethyltransferase: DOT1L; [histone H3]-lysine27 N-trimethyltransferase EZH2: EZH2; [histone H3]-lysine9 N-trimethyltransferase PRDM2: PRDM2; [histone H3]-lysine4 N-trimethyltransferase MLL4: KMT2B; [histone H3]-lysine36 N-dimethyltransferase NSD1: NSD1; [histone H3]-lysine27 N-trimethyltransferase EZH1: EZH1; [histone H3]-lysine9 N-trimethyltransferase SETDB2: SETDB2; calmodulin-lysine N-methyltransferase: CAMKMT; [histone H3]-lysine4 N-trimethyltransferase PRDM7/9: 103304164.
  4-Trimethylammoniobutanal => 4-Trimethylammoniobutanoate. 4-Trimethylammoniobutanal + NAD+ + H2O <=> 4-Trimethylammoniobutanoate + NADH + H+ (R03283, EC 1.2.1.3, 1.2.1.47). Catalysed by aldehyde dehydrogenase (NAD+): ALDH1B1 (103286412), ALDH2 (103287059), ALDH16A1 (103297631), ALDH3A2 (103299400), 129147175; aldehyde dehydrogenase family 9 member A1: ALDH9A1 (103296559); aldehyde dehydrogenase family 7 member A1: ALDH7A1.
  4-Trimethylammoniobutanoate => Carnitine. 4-Trimethylammoniobutanoate + 2-Oxoglutarate + Oxygen <=> Carnitine + Succinate + CO2 (R02397, EC 1.14.11.1). Catalysed by gamma-butyrobetaine dioxygenase: BBOX1 (103292703).

[Modules complete in this genome]
  Lysine degradation, lysine => saccharopine => acetoacetyl-CoA (M00032)
